Organism: Planococcus glaciei. Proteins placed by automatic annotation (unreviewed entries).

Sub-pathway: L-histidine from 5-phospho-alpha-D-ribose 1-diphosphate
Step 1 of 9: ATP phosphoribosyltransferase (EC 2.4.2.17). Genes: hisG (HF394_13060, A0A1G8DXS1)
  1-(5-phospho-beta-D-ribosyl)-ATP + diphosphate = 5-phospho-alpha-D-ribose 1-diphosphate + ATP [RHEA:18473]
Step 3 of 9: phosphoribosyl-AMP cyclohydrolase (EC 3.5.4.19); phosphoribosyl-ATP diphosphatase (EC 3.6.1.31). Genes: hisI (HF394_13090, A0A1G8DYZ5)
  1-(5-phospho-beta-D-ribosyl)-5'-AMP + H2O = 1-(5-phospho-beta-D-ribosyl)-5-[(5-phospho-beta-D-ribosylamino)methylideneamino]imidazole-4-carboxamide [RHEA:20049]
  1-(5-phospho-beta-D-ribosyl)-ATP + H2O = 1-(5-phospho-beta-D-ribosyl)-5'-AMP + diphosphate + H(+) [RHEA:22828]
Step 4 of 9: 1-(5-phosphoribosyl)-5-[(5-phosphoribosylamino)methylideneamino]imidazole-4-carboxamide isomerase (EC 5.3.1.16). Genes: hisA (HF394_13080, A0A1G8DZ16)
  1-(5-phospho-beta-D-ribosyl)-5-[(5-phospho-beta-D-ribosylamino)methylideneamino]imidazole-4-carboxamide = 5-[(5-phospho-1-deoxy-D-ribulos-1-ylimino)methylamino]-1-(5-phospho-beta-D-ribosyl)imidazole-4-carboxamide [RHEA:15469]
Step 5 of 9: imidazole glycerol-phosphate synthase (EC 4.3.2.10). Genes: hisF (HF394_13085, A0A7H8QDD4)
  5-[(5-phospho-1-deoxy-D-ribulos-1-ylimino)methylamino]-1-(5-phospho-beta-D-ribosyl)imidazole-4-carboxamide + L-glutamine = D-erythro-1-(imidazol-4-yl)glycerol 3-phosphate + 5-amino-1-(5-phospho-beta-D-ribosyl)imidazole-4-carboxamide + L-glutamate + H(+) [RHEA:24793]
Step 5 of 9: imidazole glycerol-phosphate synthase (EC 4.3.2.10); glutaminase (EC 3.5.1.2). Genes: hisH (HF394_13075, A0A7H8QDV4)
  5-[(5-phospho-1-deoxy-D-ribulos-1-ylimino)methylamino]-1-(5-phospho-beta-D-ribosyl)imidazole-4-carboxamide + L-glutamine = D-erythro-1-(imidazol-4-yl)glycerol 3-phosphate + 5-amino-1-(5-phospho-beta-D-ribosyl)imidazole-4-carboxamide + L-glutamate + H(+) [RHEA:24793]
  L-glutamine + H2O = L-glutamate + NH4(+) [RHEA:15889]
Step 6 of 9: imidazoleglycerol-phosphate dehydratase (EC 4.2.1.19). Genes: hisB (HF394_13070, A0A1G8DY89)
  D-erythro-1-(imidazol-4-yl)glycerol 3-phosphate = 3-(imidazol-4-yl)-2-oxopropyl phosphate + H2O [RHEA:11040]
Step 7 of 9: histidinol-phosphate transaminase (EC 2.6.1.9). Genes: hisC (HF394_08260, A0A1G7YBK7)
  L-histidinol phosphate + 2-oxoglutarate = 3-(imidazol-4-yl)-2-oxopropyl phosphate + L-glutamate [RHEA:23744]
Step 8 of 9: histidinol-phosphatase (EC 3.1.3.15). Genes: hisJ (HF394_14020, A0A1G8GS38)
  L-histidinol phosphate + H2O = L-histidinol + phosphate [RHEA:14465]
Step 9 of 9: histidinol dehydrogenase (EC 1.1.1.23). Genes: hisD (HF394_13065, A0A7H8QD93)
  L-histidinol + 2 NAD(+) + H2O = L-histidine + 2 NADH + 3 H(+) [RHEA:20641]

Not placed at a step:
Other members. Genes: hisZ (HF394_13055, A0A1G8DXX3)

Pathway: L-histidine biosynthesis (amino-acid biosynthesis) in Planococcus glaciei.
